Organism: Paenibacillus agilis. Proteins placed by automatic annotation (unreviewed entries).

Sub-pathway: UDP from UMP (UMPK route)
Step 1 of 1: UMP kinase (EC 2.7.4.22). Genes: pyrH (FPZ44_13345, A0A559J251)
  UMP + ATP = UDP + ADP [RHEA:24400]

Sub-pathway: CTP from UDP
Step 2 of 2: CTP synthase (glutamine hydrolyzing) (EC 6.3.4.2). Genes: pyrG (FPZ44_25255, A0A559ICR2)
  UTP + L-glutamine + ATP + H2O = CTP + L-glutamate + ADP + phosphate + 2 H(+) [RHEA:26426]
  UTP + NH4(+) + ATP = CTP + ADP + phosphate + 2 H(+) [RHEA:16597]
  L-glutamine + H2O = L-glutamate + NH4(+) [RHEA:15889]

Pathway: CTP biosynthesis via de novo pathway (pyrimidine metabolism) in Paenibacillus agilis.
